Organism: Rattus norvegicus (translated from human by orthology)
Evidence: text mining, prediction, high-throughput screens or automatic expansion of pathway diagrams; not curated as such by hand

Text-mined or predicted regulation:
- Transcription factors without a cited paper, each regulates transcription of [this gene product]: A0A8I5ZMQ8, Gata2, Gata3 [PAZAR, DoRothEA confidence D]; Foxa1, Tfap2c [ARACNe-GTEx, PAZAR, DoRothEA confidence D]; Prdm1 [ReMap, DoRothEA confidence D]

Target: Hook1
Identifier: A0A8I6AX65